Organism: Hymenobacter luteus. Proteins placed by automatic annotation (unreviewed entries).

Sub-pathway: (S)-dihydroorotate from bicarbonate
Step 1 of 3: carbamoyl-phosphate synthase (glutamine-hydrolyzing) (EC 6.3.5.5); glutaminase (EC 3.5.1.2). Genes: carA (HNQ93_001812, A0A7W9SZT3)
  hydrogencarbonate + L-glutamine + 2 ATP + H2O = carbamoyl phosphate + L-glutamate + 2 ADP + phosphate + 2 H(+) [RHEA:18633]
  L-glutamine + H2O = L-glutamate + NH4(+) [RHEA:15889]
Step 2 of 3: aspartate carbamoyltransferase (EC 2.1.3.2). Genes: pyrB (HNQ93_002401, A0A7W9WCN1)
  carbamoyl phosphate + L-aspartate = N-carbamoyl-L-aspartate + phosphate + H(+) [RHEA:20013]
Step 3 of 3: dihydroorotase (EC 3.5.2.3). Genes: pyrC (HNQ93_002402, A0A7W9WDC7)
  (S)-dihydroorotate + H2O = N-carbamoyl-L-aspartate + H(+) [RHEA:24296]

Sub-pathway: orotate from (S)-dihydroorotate (quinone route)
Step 1 of 1: dihydroorotate dehydrogenase (quinone) (EC 1.3.5.2). Genes: pyrD (HNQ93_003280, A0A7W9WC22)
  (S)-dihydroorotate + a quinone = orotate + a quinol [RHEA:30187]

Sub-pathway: UMP from orotate
Step 1 of 2: orotate phosphoribosyltransferase (EC 2.4.2.10). Genes: pyrE (HNQ93_000771, A0A7W9SY86)
  orotidine 5'-phosphate + diphosphate = orotate + 5-phospho-alpha-D-ribose 1-diphosphate [RHEA:10380]
Step 2 of 2: orotidine-5'-phosphate decarboxylase (EC 4.1.1.23). Genes: HNQ93_000773 (A0A7W9SYP7)
  orotidine 5'-phosphate + H(+) = UMP + CO2 [RHEA:11596]

Not placed at a step:
Other members. Genes: HNQ93_000774 (A0A7W9SZB2)

Pathway: UMP biosynthesis via de novo pathway (pyrimidine metabolism) in Hymenobacter luteus.
